A KEGG organism pathway
Organism: Corynebacterium gottingense (Prokaryotes > Bacteria > Actinomycetota > Corynebacterium)
Derived from the reference map by orthology, which does not show that the pathway is active here.
Only part of this genome's gene assignments is listed here.

## Genes
icd (CGOTT_02335): Isocitrate dehydrogenase [NADP] [K00031; EC 1.1.1.42]
CGOTT_05450: Choline\/Carnitine o-acyltransferase [K00624; EC 2.3.1.7]
fadD1 (CGOTT_01235): Long-chain-fatty-acid--CoA ligase [K01897; EC 6.2.1.3]
fadD2 (CGOTT_01240): Long-chain-fatty-acid--CoA ligase [K01897; EC 6.2.1.3]
CGOTT_08895: Long-chain-fatty-acid--CoA ligase FadD15 [K01897; EC 6.2.1.3]
nudC (CGOTT_02965): NADH pyrophosphatase [K03426; EC 3.6.1.22]
katA (CGOTT_00770): Catalase [K03781; EC 1.11.1.6]
sodA (CGOTT_11075): Superoxide dismutase [Mn] [K04564; EC 1.15.1.1]

This pathway is Peroxisome - Corynebacterium gottingense.
KEGG pathway cgoi04146
Class: Cellular Processes > Transport and catabolism

Peroxisomes are essential organelles that play a key role in redox signalling and lipid homeostasis. They contribute to many crucial metabolic processes such as fatty acid oxidation, biosynthesis of ether lipids and free radical detoxification. The biogenesis of peroxisomes starts with the early peroxins PEX3, PEX16 and PEX19 and proceeds via several steps. The import of membrane proteins into peroxisomes needs PEX19 for recognition, targeting and insertion via docking at PEX3. Matrix proteins in the cytosol are recognized by peroxisomal targeting signals (PTS) and transported to the docking complex at the peroxisomal membrane. Peroxisomes' deficiencies lead to severe and often fatal inherited peroxisomal disorders (PD). PDs are usually classified in two groups. The first group is disorders of peroxisome biogenesis which include Zellweger syndrome, and the second group is single peroxisomal enzyme deficiencies.
